# Solute transport > primary active transport > V-type ATPase complex

Organism: Olea europaea
Source: MapMan bin assignment (PLAZA 5.0)

Solute transport > primary active transport > V-type ATPase complex > membrane V0 subcomplex (18):
Oeu010051.2 Oeu062271.1 Oeu030385.1 Oeu047751.2 Oeu052308.2 Oeu019637.1 Oeu020517.1 Oeu008606.1 Oeu007353.1 Oeu036933.1 Oeu038935.1 Oeu007990.1 Oeu007041.1 Oeu050223.1 Oeu060924.1 Oeu022415.1 Oeu004808.2 Oeu046236.1

Solute transport > primary active transport > V-type ATPase complex > peripheral V1 subcomplex (24):
- Oeu062031.1
- Oeu015516.2
- Oeu033846.1
- Oeu049636.1
- Oeu043943.2
- Oeu058117.1
- Oeu018177.1
- Oeu044196.1
- Oeu048560.2
- Oeu032121.1
- Oeu059592.1
- Oeu058121.1
- Oeu032534.1
- Oeu042382.1
- Oeu001224.1
- Oeu015554.3
- Oeu042080.1
- Oeu007683.1
- Oeu007215.1
- Oeu038373.4
- Oeu014265.1
- Oeu064072.1
- Oeu033847.1
- Oeu044492.1

Solute transport > primary active transport > V-type ATPase complex > assembly factor (VMA21) (2):
Oeu017888.1, Oeu021212.1

Identifier: 24.1.1
Parent bin: Solute transport > primary active transport
Child terms with annotated genes: Solute transport > primary active transport > V-type ATPase complex > membrane V0 subcomplex (18); Solute transport > primary active transport > V-type ATPase complex > peripheral V1 subcomplex (24); Solute transport > primary active transport > V-type ATPase complex > assembly factor (VMA21) (2)
